Organism: Synechococcus elongatus PCC 7942
Source: SynelCyc 26.5
This pathway was predicted computationally in this organism.

Steps:
1. NADH + H+ <=> NAD+ + H2 (EC 1.12.1.2)
   enzyme: NAD-reducing hydrogenase, encoded by hoxH (SYNPCC7942_2555) + hoxY (SYNPCC7942_2556) + hoxE (SYNPCC7942_0278) + hoxU (SYNPCC7942_2557) + hoxF (SYNPCC7942_0279); evidence: experimental, PMID 9541559

Genes (5): hoxH, hoxY, hoxE, hoxU, hoxF

Pathway name: hydrogen production II

Identifier: PWY-6758
Pathway class: Hydrogen Production
Evidence: computational
